Organism: Bison bison bison. Proteins placed by automatic annotation (unreviewed entries).

Other members. Genes: PTS (A0A6P3GB79), LOC104992004 (A0A6P3HUT7)

Pathway: tetrahydrobiopterin biosynthesis (cofactor biosynthesis) in Bison bison bison.
